Methylglyoxal degradation in Altererythrobacter xiamenensis

Class: Secondary metabolite metabolism. Proteins placed by automatic annotation (unreviewed entries).

Sub-pathway: (R)-lactate from methylglyoxal
Step 1 of 2: lactoylglutathione lyase (EC 4.4.1.5). Genes: SAMN06297468_1676 (A0A1Y6F4N9)
  (R)-S-lactoylglutathione = methylglyoxal + glutathione [RHEA:19069]
Step 2 of 2: hydroxyacylglutathione hydrolase (EC 3.1.2.6). Genes: gloB (SAMN06297468_0044, A0A1Y6E4R5)
  an S-(2-hydroxyacyl)glutathione + H2O = a 2-hydroxy carboxylate + glutathione + H(+) [RHEA:21864]
